Organism: Rhodanobacter lindaniclasticus. Proteins placed by automatic annotation (unreviewed entries).

Sub-pathway: agmatine from L-arginine
Step 1 of 1: arginine decarboxylase (EC 4.1.1.19). Genes: speA (B1991_00490, A0A4S3KMQ8)
  L-arginine + H(+) = agmatine + CO2 [RHEA:17641]

Pathway: agmatine biosynthesis (amine and polyamine biosynthesis) in Rhodanobacter lindaniclasticus.
